EMBL GEMs Lutibacter profundi LP1: Anaplerotic Reactions
Organism: Lutibacter profundi LP1
5 reactions and 6 genes.
The model file names no subsystems; reactions are grouped by the subsystem or pathway that their identifiers have in BiGG, VMH, KEGG or MetaCyc, so a group may be only a fragment of its pathway.

1. Malic enzyme (NADP) (ME2), EC 1.1.1.40
   L-Malate + NADP+ => CO2 + NADPH + Pyruvate  (cytosol)
   Genes: WP_068208000.1

2. Inorganic diphosphatase (PPA), EC 3.6.1.1
   H2O + Diphosphate => H+ + 2 Phosphate  (cytosol)
   Genes: WP_068207184.1 or WP_068207575.1 or WP_068210901.1

3. Inorganic triphosphatase (PPA2), EC 3.6.1.25
   H2O + Inorganic triphosphate => H+ + Phosphate + Diphosphate  (cytosol)
   Genes: WP_068207184.1 or WP_068210901.1

4. Phosphoenolpyruvate carboxylase (PPC), EC 4.1.1.31
   CO2 + H2O + Phosphoenolpyruvate => H+ + Oxaloacetate + Phosphate  (cytosol)
   Genes: WP_068209952.1

5. Phosphoenolpyruvate carboxykinase (PPCK), EC 4.1.1.49
   ATP + Oxaloacetate => ADP + CO2 + Phosphoenolpyruvate  (cytosol)
   Genes: WP_068207313.1